Haecon_GEMv07 (haecon-GEM): Fatty acid oxidation (part 1 of 3)
Organism: Haemonchus contortus
359 reactions and 38 genes.

1. Transport into the Mitochondria (Carnitine)
   ocosatetraenoylcarnitine [cytosol] <=> ocosatetraenoylcarnitine [mitochondria]
   Genes: V3C99_009636

2. Aldehyde Dehydrogenase (Pristanal, NAD)
   H2O + NAD+ + 2(S)-pristanal => 2 H+ + NADH + pristanic acid  (cytosol)
   Genes: V3C99_016653
   Evidence: PMID 11591435, 8528251

3. MAR03390
   ATP + CoA + pristanic acid => AMP + PPi + (2R)-pristanoyl-CoA  (cytosol)
   Evidence: PMID 11356164

4. Transport into the Mitochondria (Carnitine)
   eicosanoylcarnitine [cytosol] <=> eicosanoylcarnitine [mitochondria]
   Genes: V3C99_009636

5. C160 Transport into the Mitochondria
   L-palmitoylcarnitine [cytosol] <=> L-palmitoylcarnitine [mitochondria]
   Genes: V3C99_009636
   Evidence: PMID 14598172

6. C161 Transport into the Mitochondria
   palmitoleoyl-carnitine [cytosol] <=> palmitoleoyl-carnitine [mitochondria]
   Genes: V3C99_009636

7. C180 Transport into the Mitochondria
   stearoylcarnitine [cytosol] <=> stearoylcarnitine [mitochondria]
   Genes: V3C99_009636
   Evidence: PMID 14598172

8. Arachidonic Acid Transport into the Mitochondria
   arachidonyl-carnitine [cytosol] <=> arachidonyl-carnitine [mitochondria]
   Genes: V3C99_009636
   Evidence: PMID 14598172

9. C226 Transport into the Mitochondria
   docosahexaenoylcarnitine [cytosol] <=> docosahexaenoylcarnitine [mitochondria]
   Evidence: PMID 14598172

10. Transport into the Mitochondria (Carnitine)
   (7Z,10Z,13Z,16Z,19Z)-docosapentaenoylcarnitine [cytosol] <=> (7Z,10Z,13Z,16Z,19Z)-docosapentaenoylcarnitine [mitochondria]
   Genes: V3C99_009636

11. Transport into the Mitochondria (Carnitine)
   (4Z,7Z,10Z,13Z,16Z)-docosapentaenoylcarnitine [cytosol] <=> (4Z,7Z,10Z,13Z,16Z)-docosapentaenoylcarnitine [mitochondria]
   Genes: V3C99_009636

12. Transport into the Mitochondria (Carnitine)
   eicosatrienoylcarnitine [cytosol] <=> eicosatrienoylcarnitine [mitochondria]
   Genes: V3C99_009636

13. Transport of 2, 6 Dimethylheptanoyl Carnitine, Mitochondrial
   2,6-dimethylheptanoyl-carnitine [cytosol] <=> 2,6-dimethylheptanoyl-carnitine [mitochondria]

14. 4, 8 Dimethylnonanoyl Carnitine Transport, Mitochondrial
   4,8-dimethylnonanoylcarnitine [cytosol] <=> 4,8-dimethylnonanoylcarnitine [mitochondria]
   Evidence: PMID 9299016, 9819701

15. Transport of 8Z,11Z,14Z,17Z-Eicosatetraenoylcarnitine, Mitochondrial
   (8Z,11Z,14Z,17Z)-eicosatetraenoylcarnitine [cytosol] <=> (8Z,11Z,14Z,17Z)-eicosatetraenoylcarnitine [mitochondria]
   Genes: V3C99_009636

16. Fatty-Acyl-Acp Hydrolase
   H2O + Linoleic Acid ACP (All Cis) <=> [ACP] + H+ + linoleate  (cytosol)
   Evidence: PMID 9159116

17. Fatty-Acyl-Acp Hydrolase
   H2O + Linoelaidic Acid ACP (All Trans) <=> (6Z,9Z)-octadecadienoic acid + [ACP] + H+  (cytosol)
   Evidence: PMID 9159116

18. Fatty-Acid- Coenzyme A Ligase
   ATP + CoA + elaidate => (2E)-octadecenoyl-CoA + AMP + PPi  (cytosol)
   Genes: V3C99_008910
   Evidence: PMID 15292367

19. Carnitine O-Palmitoyltransferase
   (2E)-octadecenoyl-CoA + L-carnitine <=> (9E)-octadecenoylcarnitine + CoA  (cytosol)
   Genes: V3C99_010763

20. Transport of (9E)-Octadecenoylcarnitine, Mitochondrial
   (9E)-octadecenoylcarnitine [cytosol] <=> (9E)-octadecenoylcarnitine [mitochondria]
   Genes: V3C99_009636

21. Beta Oxidation of Long Chain Fatty Acid
   5 CoA + 2 FAD + gamma-linolenoyl-CoA + 5 H2O + 5 NAD+ => 5 acetyl-CoA + 2 FADH2 + 5 H+ + 5 NADH + octanoyl-CoA  (peroxisome)
   Genes: ((V3C99_009513 or V3C99_009514) and V3C99_011642) or ((V3C99_009513 or V3C99_009514) and V3C99_013974)

22. Fatty Acid Beta Oxidation (C8->C6), Peroxisomal
   CoA + FAD + H2O + NAD+ + octanoyl-CoA => acetyl-CoA + FADH2 + H+ + hexanoyl-CoA + NADH  (peroxisome)
   Genes: (V3C99_009513 or V3C99_009514) and V3C99_011642 and V3C99_013974
   Evidence: PMID 11411544

23. Fatty Acid Beta Oxidation (C6->C4), Peroxisomal
   CoA + FAD + H2O + hexanoyl-CoA + NAD+ => acetyl-CoA + butyryl-CoA + FADH2 + H+ + NADH  (peroxisome)
   Genes: (V3C99_009513 or V3C99_009514) and V3C99_011642 and V3C99_013974
   Evidence: PMID 11356164

24. Hexanoyl-CoA hydrolase, Peroxisome
   H2O + hexanoyl-CoA => CoA + H+ + hexanoic acid  (peroxisome)
   Genes: V3C99_015552

25. Beta Oxidation of Long Chain Fatty Acid
   (15Z)-tetracosenoyl-CoA + 3 CoA + 3 FAD + 3 H2O + 3 NAD+ => 3 acetyl-CoA + 3 FADH2 + 3 H+ + 3 NADH + oleoyl-CoA  (peroxisome)
   Genes: ((V3C99_009513 or V3C99_009514) and V3C99_011642) or ((V3C99_009513 or V3C99_009514) and V3C99_013974)

26. Beta Oxidation of Long Chain Fatty Acid
   (9Z,12Z,15Z,18Z)-tetracosatetraenoyl-CoA + CoA + FAD + H2O + NAD+ => acetyl-CoA + FADH2 + H+ + NADH + (7Z,10Z,13Z,16Z)-docosatetraenoyl-CoA  (peroxisome)
   Genes: ((V3C99_009513 or V3C99_009514) and V3C99_011642) or ((V3C99_009513 or V3C99_009514) and V3C99_013974)

27. Beta Oxidation of Long Chain Fatty Acid
   CoA + FAD + H2O + NAD+ + (7Z,10Z,13Z,16Z)-docosatetraenoyl-CoA => acetyl-CoA + arachidonyl-CoA + FADH2 + H+ + NADH  (peroxisome)
   Genes: ((V3C99_009513 or V3C99_009514) and V3C99_011642) or ((V3C99_009513 or V3C99_009514) and V3C99_013974)

28. Palmitoyl Coenzyme A:L-Carnitine O-Palmitoyltransferase
   arachidonyl-CoA + L-carnitine => CoA + arachidonyl-carnitine  (peroxisome)
   Genes: V3C99_010763
   Evidence: PMID 1735445, 1988962, 2355017, 6361812, 7892212

29. Beta Oxidation of Long Chain Fatty Acid
   (9Z,12Z,15Z,18Z,21Z)-tetracosapentaenoyl-CoA + CoA + FAD + H2O + NAD+ => acetyl-CoA + FADH2 + H+ + NADH + (7Z,10Z,13Z,16Z,19Z)-docosapentaenoyl-CoA  (peroxisome)
   Genes: ((V3C99_009513 or V3C99_009514) and V3C99_011642) or ((V3C99_009513 or V3C99_009514) and V3C99_013974)

30. Beta Oxidation of Long Chain Fatty Acid
   (6Z,9Z,12Z,15Z,18Z)-tetracosapentaenoyl-CoA + CoA + FAD + H2O + NAD+ => (4Z,7Z,10Z,13Z,16Z)-docosapentaenoyl-CoA + acetyl-CoA + FADH2 + H+ + NADH  (peroxisome)
   Genes: ((V3C99_009513 or V3C99_009514) and V3C99_011642) or ((V3C99_009513 or V3C99_009514) and V3C99_013974)

31. Beta Oxidation of Long Chain Fatty Acid
   (4Z,7Z,10Z,13Z,16Z)-docosapentaenoyl-CoA + CoA + FAD + H2O + NAD+ => acetyl-CoA + FADH2 + H+ + NADH + (5Z,8Z,11Z,14Z,17Z)-eicosapentaenoyl-CoA  (peroxisome)
   Genes: ((V3C99_009513 or V3C99_009514) and V3C99_011642) or ((V3C99_009513 or V3C99_009514) and V3C99_013974)

32. Beta Oxidation of Long Chain Fatty Acid
   CoA + H2O + NAD+ + (5Z,8Z,11Z,14Z,17Z)-eicosapentaenoyl-CoA => acetyl-CoA + H+ + NADH + (6Z,9Z,12Z,15Z)-octadecatetraenoyl-CoA  (peroxisome)
   Genes: ((V3C99_009513 or V3C99_009514) and V3C99_013974) or ((V3C99_009513 or V3C99_009514) and V3C99_011642)

33. Beta Oxidation of Long Chain Fatty Acid
   5 CoA + FAD + 5 H2O + 5 NAD+ + (6Z,9Z,12Z,15Z)-octadecatetraenoyl-CoA => 5 acetyl-CoA + FADH2 + 5 H+ + 5 NADH + octanoyl-CoA  (peroxisome)
   Genes: ((V3C99_009513 or V3C99_009514) and V3C99_011642) or ((V3C99_009513 or V3C99_009514) and V3C99_013974)

34. Fatty Acid Beta Oxidation (C18:4->C16:4), Peroxisomal
   CoA + FAD + H2O + NAD+ + (6Z,9Z,12Z,15Z)-octadecatetraenoyl-CoA => acetyl-CoA + FADH2 + H+ + NADH + 4,7,10,13-Hexadecatetraenoyl Coenzyme A  (peroxisome)
   Genes: (V3C99_009513 or V3C99_009514) and V3C99_011642 and V3C99_013974
   Evidence: PMID 20558530

35. Fatty Acid Beta Oxidation (C16:4->C16:5), Peroxisomal
   FAD + 4,7,10,13-Hexadecatetraenoyl Coenzyme A => FADH2 + 2,4,7,10,13-Hexadecapentaenoyl Coenzyme A  (peroxisome)
   Genes: V3C99_009513 or V3C99_009514
   Evidence: PMID 18536048, 17458872

36. Fatty Acid Beta Oxidation (C22:5->C22:6), Peroxisomal
   (4Z,7Z,10Z,13Z,16Z)-docosapentaenoyl-CoA + FAD => FADH2 + 2,4,7,10,13,16-Docosahexenoyl Coenzyme A  (peroxisome)
   Genes: V3C99_009513 or V3C99_009514
   Evidence: PMID 18536048, 17458872

37. Beta Oxidation of Long Chain Fatty Acid
   (6Z,9Z,12Z,15Z,18Z,21Z)-tetracosahexaenoyl-CoA + CoA + FAD + H2O + NAD+ => (4Z,7Z,10Z,13Z,16Z,19Z)-docosahexaenoyl-CoA + acetyl-CoA + FADH2 + H+ + NADH  (peroxisome)
   Genes: ((V3C99_009513 or V3C99_009514) and V3C99_011642) or ((V3C99_009513 or V3C99_009514) and V3C99_013974)

38. Beta Oxidation of Long Chain Fatty Acid
   (4Z,7Z,10Z,13Z,16Z,19Z)-docosahexaenoyl-CoA + CoA + H2O + NAD+ => acetyl-CoA + H+ + NADH + (5Z,8Z,11Z,14Z,17Z)-eicosapentaenoyl-CoA  (peroxisome)
   Genes: ((V3C99_009513 or V3C99_009514) and V3C99_011642) or ((V3C99_009513 or V3C99_009514) and V3C99_013974)

39. Beta Oxidation of Long Chain Fatty Acid
   CoA + FAD + H2O + hexacosanoyl-CoA + NAD+ => acetyl-CoA + FADH2 + H+ + NADH + tetracosanoyl-CoA  (peroxisome)
   Genes: ((V3C99_009513 or V3C99_009514) and V3C99_011642) or ((V3C99_009513 or V3C99_009514) and V3C99_013974)

40. Beta Oxidation of Long Chain Fatty Acid
   2 CoA + 2 FAD + 2 H2O + 2 NAD+ + tetracosanoyl-CoA => 2 acetyl-CoA + eicosanoyl-CoA + 2 FADH2 + 2 H+ + 2 NADH  (peroxisome)
   Genes: ((V3C99_009513 or V3C99_009514) and V3C99_011642) or ((V3C99_009513 or V3C99_009514) and V3C99_013974)

41. Beta Oxidation of Long Chain Fatty Acid
   CoA + eicosanoyl-CoA + FAD + H2O + NAD+ => acetyl-CoA + FADH2 + H+ + NADH + stearoyl-CoA  (peroxisome)
   Genes: ((V3C99_009513 or V3C99_009514) and V3C99_011642) or ((V3C99_009513 or V3C99_009514) and V3C99_013974)

42. Beta Oxidation of Long Chain Fatty Acid
   CoA + FAD + H2O + NAD+ + stearoyl-CoA => acetyl-CoA + FADH2 + H+ + NADH + palmitoyl-CoA  (peroxisome)
   Genes: ((V3C99_009513 or V3C99_009514) and V3C99_011642) or ((V3C99_009513 or V3C99_009514) and V3C99_013974)

43. Beta Oxidation of Long Chain Fatty Acid
   4 CoA + 4 FAD + 4 H2O + 4 NAD+ + palmitoyl-CoA => 4 acetyl-CoA + 4 FADH2 + 4 H+ + 4 NADH + octanoyl-CoA  (peroxisome)
   Genes: ((V3C99_009513 or V3C99_009514) and V3C99_011642) or ((V3C99_009513 or V3C99_009514) and V3C99_013974)

44. Palmitoyl Coenzyme A:L-Carnitine O-Palmitoyltransferase
   L-carnitine + palmitoyl-CoA <=> CoA + L-palmitoylcarnitine  (peroxisome)
   Genes: V3C99_010763
   Evidence: PMID 1735445, 1988962, 2355017, 6361812, 7892212

45. Fatty Acid Beta Oxidation (C16->C14), Peroxisomal
   CoA + FAD + H2O + NAD+ + palmitoyl-CoA => acetyl-CoA + FADH2 + H+ + myristoyl-CoA + NADH  (peroxisome)
   Genes: (V3C99_009513 or V3C99_009514) and V3C99_011642 and V3C99_013974
   Evidence: PMID 11411544, 7876265

46. Fatty Acid Beta Oxidation (C14->C12), Peroxisomal
   CoA + FAD + H2O + myristoyl-CoA + NAD+ => acetyl-CoA + FADH2 + H+ + lauroyl-CoA + NADH  (peroxisome)
   Genes: (V3C99_009513 or V3C99_009514) and V3C99_011642 and V3C99_013974
   Evidence: PMID 11411544

47. Fatty Acid Beta Oxidation (C12->C10), Peroxisomal
   CoA + FAD + H2O + lauroyl-CoA + NAD+ => acetyl-CoA + decanoyl-CoA + FADH2 + H+ + NADH  (peroxisome)
   Genes: (V3C99_009513 or V3C99_009514) and V3C99_011642 and V3C99_013974
   Evidence: PMID 11411544

48. Fatty Acid Beta Oxidation (C10->C8), Peroxisomal
   CoA + decanoyl-CoA + FAD + H2O + NAD+ => acetyl-CoA + FADH2 + H+ + NADH + octanoyl-CoA  (peroxisome)
   Genes: (V3C99_009513 or V3C99_009514) and V3C99_011642 and V3C99_013974
   Evidence: PMID 11411544

49. Fatty Acid Beta Oxidation (C24->C22), Peroxisomal
   CoA + FAD + H2O + NAD+ + tetracosanoyl-CoA => acetyl-CoA + docosanoyl-CoA + FADH2 + H+ + NADH  (peroxisome)
   Genes: (V3C99_009513 or V3C99_009514) and V3C99_011642 and V3C99_013974
   Evidence: PMID 2117919

50. Fatty Acid Beta Oxidation (C22->C20), Peroxisomal
   CoA + docosanoyl-CoA + FAD + H2O + NAD+ => acetyl-CoA + eicosanoyl-CoA + FADH2 + H+ + NADH  (peroxisome)
   Genes: (V3C99_009513 or V3C99_009514) and V3C99_011642 and V3C99_013974
   Evidence: PMID 11124748

51. Transport into the Mitochondria (Carnitine)
   hexacosanoylcarnitine [cytosol] <=> hexacosanoylcarnitine [mitochondria]
   Genes: V3C99_009636

52. Heptadecanoate Transport into the Mitochondria
   heptadecanoylcarnitine [cytosol] <=> heptadecanoylcarnitine [mitochondria]
   Genes: V3C99_009636
   Evidence: PMID 14598172

53. Lecithin-Cholesterol Acyltransferase
   cholesterol + PC-LD pool => cholesterol-ester pool + 2-lysolecithin pool  (extracellular)
   Genes: V3C99_006487
   Evidence: PMID 11435418, 11966470

54. Transport into the Mitochondria (Carnitine)
   tetracosanoylcarnitine [cytosol] <=> tetracosanoylcarnitine [mitochondria]
   Genes: V3C99_009636

55. Transport into the Mitochondria (Carnitine)
   (6Z,9Z)-octadecadienoylcarnitine [cytosol] <=> (6Z,9Z)-octadecadienoylcarnitine [mitochondria]
   Genes: V3C99_009636

56. Transport into the Mitochondria (Carnitine)
   linoleic-carnitine [cytosol] <=> linoleic-carnitine [mitochondria]
   Genes: V3C99_009636

57. Transport into the Mitochondria (Carnitine)
   gamma-linolenoylcarnitine [cytosol] <=> gamma-linolenoylcarnitine [mitochondria]
   Genes: V3C99_009636

58. Malonyl Coenzyme A-Acp Transacylase, Mitochondrial
   malonyl-CoA + [ACP] <=> CoA + malonyl-[ACP]  (mitochondria)
   Genes: V3C99_012063
   Evidence: PMID 12882974

59. Transport into the Mitochondria (Carnitine)
   (15Z)-tetracosenoylcarnitine [cytosol] <=> (15Z)-tetracosenoylcarnitine [mitochondria]
   Genes: V3C99_009636

60. Transport into the Cytosol from Peroxisome (Carnitine)
   O-propanoylcarnitine [peroxisome] => O-propanoylcarnitine [cytosol]
   Evidence: PMID 7654220

61. Transport into the Mitochondria from Cytosol (Carnitine)
   O-propanoylcarnitine [cytosol] <=> O-propanoylcarnitine [mitochondria]
   Genes: V3C99_009636
   Evidence: PMID 7654220

62. Peroxisomal Lumped Long Chain Fatty Acid Oxidation
   3 CoA + 2 FAD + 3 H2O + 3 NAD+ + Pristanoyl Coenzyme A => acetyl-CoA + 2 FADH2 + 5 H+ + 3 NADH + 2 propanoyl-CoA + 4,8-Dimethylnonanoyl Coenzyme A  (peroxisome)
   Genes: V3C99_007326 and V3C99_011642 and V3C99_013974
   Evidence: PMID 11591435, 12814641, 15599942, 1679347, 7487879, 8188243

63. Carnitine Dimethyl Nonanoyl Transferase, Revsible, Peroxisomal
   L-carnitine + 4,8-Dimethylnonanoyl Coenzyme A <=> CoA + 4,8-dimethylnonanoylcarnitine  (peroxisome)
   Genes: V3C99_012483 or V3C99_013759
   Evidence: PMID 15464416, 7829107

64. Pentadecanoate Transport into the Mitochondria
   pentadecanoylcarnitine [cytosol] <=> pentadecanoylcarnitine [mitochondria]
   Genes: V3C99_009636
   Evidence: PMID 14598172

65. Transport into the Mitochondria (Carnitine)
   (6Z,9Z,12Z,15Z)-octadecatetraenoylcarnitine [cytosol] <=> (6Z,9Z,12Z,15Z)-octadecatetraenoylcarnitine [mitochondria]
   Genes: V3C99_009636

66. Transport into the Mitochondria (Carnitine)
   (9Z,12Z,15Z,18Z,21Z)-tetracosapentaenoylcarnitine [cytosol] <=> (9Z,12Z,15Z,18Z,21Z)-tetracosapentaenoylcarnitine [mitochondria]
   Genes: V3C99_009636

67. Transport into the Mitochondria (Carnitine)
   (6Z,9Z,12Z,15Z,18Z)-tetracosapentaenoylcarnitine [cytosol] <=> (6Z,9Z,12Z,15Z,18Z)-tetracosapentaenoylcarnitine [mitochondria]
   Genes: V3C99_009636

68. Transport into the Mitochondria (Carnitine)
   (9Z,12Z,15Z,18Z)-tetracosatetraenoylcarnitine [cytosol] <=> (9Z,12Z,15Z,18Z)-tetracosatetraenoylcarnitine [mitochondria]
   Genes: V3C99_009636

69. Transport into the Mitochondria (Carnitine)
   (5Z,8Z,11Z,14Z,17Z)-eicosapentaenoylcarnitine [cytosol] <=> (5Z,8Z,11Z,14Z,17Z)-eicosapentaenoylcarnitine [mitochondria]
   Genes: V3C99_009636

70. Transport into the Mitochondria (Carnitine)
   tetradecenoylcarnitine(5) [cytosol] <=> tetradecenoylcarnitine(5) [mitochondria]
   Genes: V3C99_009636

71. Trans-Hexadec-2-Enoyl Coenzyme A Reductase
   NADP+ + palmitoyl-CoA <=> (2E)-hexadecenoyl-CoA + H+ + NADPH  (mitochondria)
   Genes: V3C99_011064 or V3C99_011065
   Evidence: PMID 12654921

72. Trans-Hex-2-Enoyl Coenzyme A Reductase
   (2E)-hexenoyl-CoA + H+ + NADPH <=> hexanoyl-CoA + NADP+  (mitochondria)
   Genes: V3C99_011064 or V3C99_011065
   Evidence: PMID 12654921

73. Fatty Acid Beta Oxidation (C6->C4), Mitochondrial
   CoA + FAD + H2O + hexanoyl-CoA + NAD+ => acetyl-CoA + butyryl-CoA + FADH2 + H+ + NADH  (mitochondria)
   Genes: V3C99_000507 and V3C99_004001 and V3C99_018939
   Evidence: PMID 20195903, 20490924, 17143551

74. Acetyl Coenzyme A C-Acyltransferase
   CoA + 3-Oxo-Cis-8-Tetradecenoyl Coenzyme A <=> acetyl-CoA + Cis-6-Dodecenoyl Coenzyme A  (mitochondria)
   Genes: V3C99_000507 or V3C99_002456 or V3C99_005832
   Evidence: PMID 10407780, 7775433

75. Acyl Coenzyme A Oxidase
   O2 + Cis-6-Dodecenoyl Coenzyme A => H2O2 + trans,cis-lauro-2,6-dienoyl-CoA  (mitochondria)
   Genes: V3C99_009513 or V3C99_009514
   Evidence: PMID 11356164, 7775433

76. Fatty Acid Beta Oxidation (C4->C2), Mitochondrial
   butyryl-CoA + CoA + FAD + H2O + NAD+ => 2 acetyl-CoA + FADH2 + H+ + NADH  (mitochondria)
   Genes: V3C99_000507 and V3C99_004001 and V3C99_018939
   Evidence: PMID 20195903, 20490924, 17143551

77. Long-Chain-Fatty-Acid---Coa Ligase
   ATP + CoA + palmitolate => AMP + PPi + (2E)-hexadecenoyl-CoA  (endoplasmic reticulum)
   Genes: V3C99_008910 or V3C99_019229
   Evidence: PMID 8584017

78. Long-Chain-Fatty-Acid---Coa Ligase
   ATP + CoA + palmitolate => AMP + PPi + (2E)-hexadecenoyl-CoA  (cytosol)
   Genes: V3C99_008910 or V3C99_019229
   Evidence: PMID 8584017

79. Carnitine O-Palmitoyltransferase
   L-carnitine + (2E)-hexadecenoyl-CoA <=> CoA + hexadecenoylcarnitine(9)  (cytosol)
   Genes: V3C99_010763

80. C161 Transport into the Mitochondria
   hexadecenoylcarnitine(9) [cytosol] <=> hexadecenoylcarnitine(9) [mitochondria]
   Genes: V3C99_009636

81. Long-Chain-Fatty-Acid---Coa Ligase
   ATP + CoA + 8 H+ + stearidonic acid => AMP + PPi + stearoyl-CoA  (endoplasmic reticulum)
   Genes: V3C99_008910 or V3C99_019229
   Evidence: PMID 8584017

82. Long-Chain-Fatty-Acid---Coa Ligase
   ATP + CoA + linolenate => AMP + gamma-linolenoyl-CoA + PPi  (endoplasmic reticulum)
   Genes: V3C99_008910 or V3C99_019229
   Evidence: PMID 8584017

83. MAR03393
   gamma-linolenoyl-CoA + H+ + malonyl-CoA => CO2 + CoA + 3-oxo-dihomo-gamma-linolenoyl-CoA  (endoplasmic reticulum)
   Genes: V3C99_007688
   Evidence: PMID 10970790

84. Active Transport
   L-carnitine [mitochondria] + propanoyl-CoA [cytosol] <=> L-carnitine [cytosol] + propanoyl-CoA [mitochondria]
   Evidence: PMID 12133002, 4475632, 5810070

85. Transport of Octadecenoyl Coenzyme A into Mitochondrial Matrix
   L-carnitine + oleoyl-CoA <=> CoA + octadecenoylcarnitine(5)  (cytosol)
   Genes: V3C99_010763
   Evidence: PMID 1988962

86. C181 Transport into the Mitochondria
   octadecenoylcarnitine(5) [cytosol] <=> octadecenoylcarnitine(5) [mitochondria]
   Genes: V3C99_009636
   Evidence: PMID 14598172

87. Carnitine O-Palmitoyltransferase
   L-carnitine + linolenoyl-CoA <=> CoA + Alpha-Linolenyl Carnitine  (cytosol)
   Genes: V3C99_010763

88. Transport into the Mitochondria (Carnitine)
   Alpha-Linolenyl Carnitine [cytosol] <=> Alpha-Linolenyl Carnitine [mitochondria]
   Genes: V3C99_009636

89. Production of Decanoylcarnitine
   decanoyl-CoA + L-carnitine <=> CoA + Decanoyl Carnitine  (cytosol)
   Genes: V3C99_010763
   Evidence: PMID 18767270, 18075239

90. Production of Decenoylcarnitine
   L-carnitine + Decenoyl Coenzyme A <=> CoA + Decenoyl Carnitine  (cytosol)
   Genes: V3C99_010763
   Evidence: PMID 7551818

91. Production of Decadienoylcarnitine
   L-carnitine + Decadienoyl Coenzyme A <=> CoA + Decadienoyl Carnitine  (cytosol)
   Genes: V3C99_010763
   Evidence: PMID 19578400

92. Production of Sebacoylcarnitine
   L-carnitine + Sebacoyl Coenzyme A <=> CoA + Sebacoyl Carnitine  (cytosol)
   Genes: V3C99_010763
   Evidence: PMID 20173117

93. Transport of Sebacoyl Carnitine into Cytosol
   Sebacoyl Carnitine [peroxisome] <=> Sebacoyl Carnitine [cytosol]
   Genes: V3C99_009636
   Evidence: PMID 18264800, 11001805, 10486279, 11257506

94. Production of 3-Ohdecanoylcarnitinec
   L-carnitine + (S)-hydroxydecanoyl-CoA <=> CoA + 3-Hydroxydecanoylcarnitine  (cytosol)
   Genes: V3C99_010763
   Evidence: PMID 10657396, 15794660

95. Production of Dodecenoylcarnitine
   L-carnitine + (2E)-dodecenoyl-CoA <=> CoA + Dodecenoyl Carnitine  (cytosol)
   Genes: V3C99_010763
   Evidence: PMID 18678604

96. Production of 3-Ohdodecanoylcarnitinec
   L-carnitine + (S)-3-hydroxydodecanoyl-CoA <=> CoA + 3-Hydroxydodecanoylcarnitine  (cytosol)
   Genes: V3C99_010763
   Evidence: PMID 10657396, 15794660

97. Production of Tetradecenoylcarnitine
   L-carnitine + Tetradecenoyl Coenzyme A <=> CoA + Tetradecenoyl Carnitine  (cytosol)
   Genes: V3C99_010763
   Evidence: PMID 19327992, 18670371, 15466478, 11433098

98. Production of 3-Hydroxytetradecenoyl Carnitine
   L-carnitine + 3-Hydroxy Tetradecenoyl-7 Coenzyme A <=> CoA + 3-Hydroxy Tetradecenoyl-7-Carnitine  (cytosol)
   Genes: V3C99_010763
   Evidence: PMID 21281499

99. Production of Tetradecadienoylcarnitine
   L-carnitine + Tetradecadienoyl Coenzyme A <=> CoA + Tetradecadienoyl Carnitine  (cytosol)
   Genes: V3C99_010763
   Evidence: PMID 11433098

100. Production of 3-Hydroxytetradeca Dienoyl Carnitine
   L-carnitine + 3-Hydroxy Trans5,8Tetradecadienoyl Coenzyme A <=> CoA + 3-Hydroxy Trans5,8Tetradecadienoyl Carnitine  (cytosol)
   Genes: V3C99_010763
   Evidence: PMID 21281499

101. Production of 3-Hydroxytetradecanoylcarnitine
   L-carnitine + (S)-3-hydroxytetradecanoyl-CoA <=> CoA + 3-Hydroxy-Tetradecanoyl Carnitine  (cytosol)
   Genes: V3C99_010763
   Evidence: PMID 15896654

102. Production of 3-Hydroxyhexadecenoylcarnitine
   L-carnitine + 3-Hydroxyhexadecenoyl Coenzyme A <=> CoA + 3-Hydroxyhexadecenoylcarnitine  (cytosol)
   Genes: V3C99_010763
   Evidence: PMID 15794660

103. Production of 3-Hydroxy Hexadecadienoyl Carnitine
   L-carnitine + 3-Hydroxy Trans7,10-Hexadecadienoyl Coenzyme A <=> CoA + 3-Hydroxy Trans7,10-Hexadecadienoyl Carnitine  (cytosol)
   Genes: V3C99_010763
   Evidence: PMID 21281499

104. Production of Hexadecanedioylcarnitine
   L-carnitine + Hexadecanedioyl Coenzyme A <=> CoA + Hexadecanedioic Acid Mono-L-Carnitine Ester  (cytosol)
   Genes: V3C99_010763
   Evidence: PMID 20173117
   Note: Journal of lipid research vol 15(1974)

105. Production of 3-Hydroxyhexadecanoylcarnitinec
   L-carnitine + 3-Hydroxyhexadecanoyl Coenzyme A <=> CoA + 3-Hydroxyhexadecanoylcarnitine  (cytosol)
   Genes: V3C99_010763
   Evidence: PMID 15794660

106. Production of 3-Hydroxyoctadecenoylcarnitinec
   L-carnitine + 3-Hydroxyoctadecenoyl Coenzyme A <=> CoA + 3-Hydroxy-Octadecenoyl Carnitine  (cytosol)
   Genes: V3C99_010763
   Evidence: PMID 15794660

107. Production of 3-Hydroxyoctadecadienoylcarnitine
   L-carnitine + 3-Hydroxyoctadecadienoyl Coenzyme A <=> CoA + 3-Hydroxyoctadecadienoylcarnitine  (cytosol)
   Genes: V3C99_010763
   Evidence: PMID 15794660

108. Production of 3-Hydroxyoctadecanoylcarnitine
   L-carnitine + (S)-3-Hydroxyoctadecanoyl Coenzyme A <=> CoA + 3-Hydroxyoctadecanoyl Carnitine  (cytosol)
   Genes: V3C99_010763
   Evidence: PMID 7977144

109. Production of 3-Hydroxybytyryl Carnitinec
   L-carnitine + (R)-3-hydroxybutanoyl-CoA <=> CoA + 3-Hydroxy Butyryl Carnitine  (cytosol)
   Genes: V3C99_010763
   Evidence: PMID 17442642

110. Production of Isovalerylcarnitine
   L-carnitine + isovaleryl-CoA <=> CoA + Isovaleryl Carnitine  (cytosol)
   Genes: V3C99_010763
   Evidence: PMID 20807522, 20591710

111. Production of Tiglylcarnitine
   L-carnitine + tiglyl-CoA <=> CoA + Tiglyl Carnitine  (cytosol)
   Genes: V3C99_010763
   Evidence: PMID 8930414, 14518824

112. Production of Hexanoylcarnitine
   hexanoyl-CoA + L-carnitine <=> CoA + Hexanoyl Carnitine  (cytosol)
   Genes: V3C99_010763
   Evidence: PMID 8214594, 8496747, 8491807

113. Production of Adipoylcarnitine
   L-carnitine + Adipoyl Coenzyme A <=> CoA + Adipoyl Carnitine  (cytosol)
   Genes: V3C99_010763

114. Transport of Adipoyl Carnitine into Cytosol
   Adipoyl Carnitine [peroxisome] <=> Adipoyl Carnitine [cytosol]
   Genes: V3C99_009636
   Evidence: PMID 18264800, 11001805, 10486279, 11257506

115. Production of Ocetenoylcarnitine
   L-carnitine + Octenoyl Coenzyme A <=> CoA + Octenoyl Carnitine  (cytosol)
   Genes: V3C99_010763
   Evidence: PMID 16046200

116. Production of Suberylcarnitine
   L-carnitine + Suberyl Coenzyme A <=> CoA + Suberyl Carnitine  (cytosol)
   Genes: V3C99_010763

117. Transport of Suberyl Carnitine into Cytosol
   Suberyl Carnitine [peroxisome] <=> Suberyl Carnitine [cytosol]
   Genes: V3C99_009636
   Evidence: PMID 18264800, 11001805, 10486279, 11257506

118. Formation of Dodecanedioyl Carnitine
   L-carnitine + Dodecanedioyl Coenzyme A <=> CoA + Dodecanedioyl Carnitine  (cytosol)
   Genes: V3C99_010763
   Evidence: PMID 16146704

119. Transport of Dodecanedioyl Carnitine into Cytosol
   Dodecanedioyl Carnitine [peroxisome] <=> Dodecanedioyl Carnitine [cytosol]
   Genes: V3C99_009636
   Evidence: PMID 18264800, 11001805, 10486279, 11257506

120. Succ->C4Dcc
   L-carnitine + succinyl-CoA <=> CoA + Succinyl Carnitine  (cytosol)
   Genes: V3C99_010763
   Evidence: PMID 15060085

121. Transport of Succinyl Carnitine into Cytosol
   Succinyl Carnitine [peroxisome] <=> Succinyl Carnitine [cytosol]
   Genes: V3C99_009636
   Evidence: PMID 18264800, 11001805, 10486279, 11257506

122. Production of Glutaryl Carnitine
   H+ + L-carnitine + glutaryl-CoA <=> CoA + Glutaryl Carnitine  (cytosol)
   Genes: V3C99_010763
   Evidence: PMID 16602100
   Note: http://www.perkinelmergenetics.com/GlutaricAcidemiaTypeI.html

123. (3-Hydroxyisovalerylcoa->3-Hydroxyisovalerylcarnitine)
   L-carnitine + 3-Hydroxyisovaleryl Coenzyme A <=> CoA + 3-Hydroxy-Isovaleryl Carnitine  (cytosol)
   Genes: V3C99_010763
   Evidence: PMID 8582058
   Note: http://www.perkinelmergenetics.com/3Hydroxy3MethylglutarylCoALyaseDeficiency.html

124. Transport of 11-Octadecenoyl Carnitine into the Mitochondrial Matrix
   L-carnitine + 11-Octadecenoyl Coenzyme A <=> CoA + 11-Octadecenoyl Carnitine  (cytosol)
   Genes: V3C99_010763
   Evidence: PMID 10856709, 9063439, 11257506

125. Transport of 11-Octadecenoyl Carnitine into the Mitochondrial Matrix
   11-Octadecenoyl Carnitine [cytosol] <=> 11-Octadecenoyl Carnitine [mitochondria]
   Genes: V3C99_009636
   Evidence: PMID 10856709, 9063439, 11257506

126. Transport of Octadecenoyl Coenzyme A into Mitochondrial Matrix
   L-carnitine + Octadecenoyl Coenzyme A <=> CoA + Octadecenoyl Carnitine (Hypothetical, Position Of Double Bond Unknown)  (cytosol)
   Genes: V3C99_010763
   Evidence: PMID 10856709, 9063439, 11257506

127. Transport of Octadecenoyl Coenzyme A into Mitochondrial Matrix
   Octadecenoyl Carnitine (Hypothetical, Position Of Double Bond Unknown) [cytosol] <=> Octadecenoyl Carnitine (Hypothetical, Position Of Double Bond Unknown) [mitochondria]
   Genes: V3C99_009636
   Evidence: PMID 10856709, 9063439, 11257506

128. Long-Chain-Acyl Coenzyme A Dehydrogenase
   3-oxooleoyl-CoA + CoA => acetyl-CoA + palmitoleoyl-CoA  (mitochondria)
   Genes: (V3C99_000507 and V3C99_002456) or V3C99_002456

129. Fatty Acid Beta Oxidation (C16:1->C14:1), Mitochondrial
   CoA + FAD + H2O + NAD+ + palmitoleoyl-CoA => acetyl-CoA + FADH2 + H+ + NADH + 7-Tetradecenoyl Coenzyme A  (mitochondria)
   Genes: V3C99_002456 and V3C99_005832 and V3C99_013637
   Evidence: PMID 20195903, 20490924, 17143551